Organism: Miscanthus sinensis
Source: MapMan bin assignment (PLAZA 5.0)

Genes assigned to this bin (2):
- Misin14G051600
- Misin15G072300

MapMan bin: Coenzyme metabolism > tetrahydrofolate metabolism > tetrahydrofolate (THF) interconversions > 5,10-methenyl-THF synthetase
Identifier: 7.5.7.3
Parent bin: Coenzyme metabolism > tetrahydrofolate metabolism > tetrahydrofolate (THF) interconversions
